Valine, leucine and isoleucine biosynthesis - Paraburkholderia ginsengisoli
KEGG pathway pgis00290
Organism: Paraburkholderia ginsengisoli (Prokaryotes > Bacteria > Betaproteobacteria > Paraburkholderia)
The steps and any description are KEGG's general ones. This genome's genes are matched to them by orthology.
Class: Metabolism > Amino acid metabolism

Valine/isoleucine biosynthesis, pyruvate => valine / 2-oxobutanoate => isoleucine (module M00019, complete in this genome)
1) Pyruvate => (S)-2-Acetolactate. (S)-2-Acetolactate + CO2 <=> 2 Pyruvate (R00226, EC 2.2.1.6). Catalysed by acetolactate synthase I/II/III large subunit: I6I06_06855, I6I06_07230, I6I06_11820, I6I06_27845; acetolactate synthase I/III small subunit: ilvN (I6I06_06850).
2) (S)-2-Acetolactate <=> 3-Hydroxy-3-methyl-2-oxobutanoic acid (R05071, EC 1.1.1.86). Catalysed by ketol-acid reductoisomerase: ilvC (I6I06_06845).
3) 3-Hydroxy-3-methyl-2-oxobutanoic acid <=> (R)-2,3-Dihydroxy-3-methylbutanoate. (R)-2,3-Dihydroxy-3-methylbutanoate + NADP+ <=> 3-Hydroxy-3-methyl-2-oxobutanoic acid + NADPH + H+ (R04440, EC 1.1.1.86). Catalysed by ketol-acid reductoisomerase: ilvC.
- Alternative to steps 2-3: (S)-2-Acetolactate => (R)-2,3-Dihydroxy-3-methylbutanoate. (R)-2,3-Dihydroxy-3-methylbutanoate + NADP+ <=> (S)-2-Acetolactate + NADPH + H+ (R04439, EC 1.1.1.86). Catalysed by ketol-acid reductoisomerase: ilvC.
4) (R)-2,3-Dihydroxy-3-methylbutanoate => 3-Methyl-2-oxobutanoic acid. (R)-2,3-Dihydroxy-3-methylbutanoate <=> 3-Methyl-2-oxobutanoic acid + H2O (R04441, EC 4.2.1.9). Catalysed by dihydroxy-acid dehydratase: ilvD (I6I06_08090), ilvD (I6I06_21070).
5) 3-Methyl-2-oxobutanoic acid => L-Valine. L-Valine + 2-Oxoglutarate <=> 3-Methyl-2-oxobutanoic acid + L-Glutamate (R01214, EC 2.6.1.42). Catalysed by branched-chain amino acid aminotransferase: I6I06_15010.
6) New starting compound: 2-Oxobutanoate => (S)-2-Aceto-2-hydroxybutanoate. Pyruvate + 2-Oxobutanoate <=> (S)-2-Aceto-2-hydroxybutanoate + CO2 (R08648, EC 2.2.1.6). Catalysed by acetolactate synthase I/II/III large subunit: I6I06_06855, I6I06_07230, I6I06_11820, I6I06_27845; acetolactate synthase I/III small subunit: ilvN.
7) (S)-2-Aceto-2-hydroxybutanoate <=> (R)-3-Hydroxy-3-methyl-2-oxopentanoate (R05069, EC 1.1.1.86). Catalysed by ketol-acid reductoisomerase: ilvC.
8) (R)-3-Hydroxy-3-methyl-2-oxopentanoate <=> (R)-2,3-Dihydroxy-3-methylpentanoate. (R)-2,3-Dihydroxy-3-methylpentanoate + NADP+ <=> (R)-3-Hydroxy-3-methyl-2-oxopentanoate + NADPH + H+ (R05068, EC 1.1.1.86). Catalysed by ketol-acid reductoisomerase: ilvC.
9) (R)-2,3-Dihydroxy-3-methylpentanoate => (S)-3-Methyl-2-oxopentanoic acid. (R)-2,3-Dihydroxy-3-methylpentanoate <=> (S)-3-Methyl-2-oxopentanoic acid + H2O (R05070, EC 4.2.1.9). Catalysed by dihydroxy-acid dehydratase: ilvD.
10) (S)-3-Methyl-2-oxopentanoic acid => L-Isoleucine. L-Isoleucine + 2-Oxoglutarate <=> (S)-3-Methyl-2-oxopentanoic acid + L-Glutamate (R02199, EC 2.6.1.42). Catalysed by branched-chain amino acid aminotransferase: I6I06_15010.

Leucine biosynthesis, 2-oxoisovalerate => 2-oxoisocaproate (module M00432, complete in this genome)
1) 3-Methyl-2-oxobutanoic acid + Acetyl-CoA => alpha-Isopropylmalate. alpha-Isopropylmalate + CoA <=> Acetyl-CoA + 3-Methyl-2-oxobutanoic acid + H2O (R01213, EC 2.3.3.13). Catalysed by 2-isopropylmalate synthase: leuA (I6I06_01145), I6I06_06830.
2) alpha-Isopropylmalate <=> (2R,3S)-3-Isopropylmalate. alpha-Isopropylmalate <=> 2-Isopropylmaleate + H2O (R03968, EC 4.2.1.33). Catalysed by 3-isopropylmalate/(R)-2-methylmalate dehydratase large subunit: leuC (I6I06_17245), leuC (I6I06_22340), I6I06_24740; 3-isopropylmalate/(R)-2-methylmalate dehydratase small subunit: leuD (I6I06_17255), leuD (I6I06_22345). Then: (2R,3S)-3-Isopropylmalate <=> 2-Isopropylmaleate + H2O (R04001, EC 4.2.1.33). Catalysed by 3-isopropylmalate/(R)-2-methylmalate dehydratase large subunit: leuC, I6I06_24740; 3-isopropylmalate/(R)-2-methylmalate dehydratase small subunit: leuD.
3) (2R,3S)-3-Isopropylmalate => 4-Methyl-2-oxopentanoate. (2R,3S)-3-Isopropylmalate + NAD+ <=> (2S)-2-Isopropyl-3-oxosuccinate + NADH + H+ (R04426, EC 1.1.1.85). Catalysed by 3-isopropylmalate dehydrogenase: leuB (I6I06_17260). Then: 4-Methyl-2-oxopentanoate + CO2 <=> (2S)-2-Isopropyl-3-oxosuccinate (R01652). Non-enzymatic.

Isoleucine biosynthesis, pyruvate => 2-oxobutanoate (module M00535, partly present)
1) Pyruvate => (R)-2-Methylmalate. Reaction R07399. No gene is listed for this step.
2) (R)-2-Methylmalate => 2-Methylmaleate. (R)-2-Methylmalate <=> 2-Methylmaleate + H2O (R03896, EC 4.2.1.35). Catalysed by 3-isopropylmalate/(R)-2-methylmalate dehydratase large subunit: leuC, I6I06_24740; 3-isopropylmalate/(R)-2-methylmalate dehydratase small subunit: leuD.
3) 2-Methylmaleate => D-erythro-3-Methylmalate. 2-Methylmaleate + H2O <=> D-erythro-3-Methylmalate (R03898, EC 4.2.1.35). Catalysed by 3-isopropylmalate/(R)-2-methylmalate dehydratase large subunit: leuC, I6I06_24740; 3-isopropylmalate/(R)-2-methylmalate dehydratase small subunit: leuD.
4) D-erythro-3-Methylmalate => 2-Oxobutanoate. 2-Oxobutanoate + CO2 + NADH + H+ <=> D-erythro-3-Methylmalate + NAD+ (R00994, EC 1.1.1.85). Catalysed by 3-isopropylmalate dehydrogenase: leuB.

Further reactions
- L-Threonine => 2-Oxobutanoate. L-Threonine <=> 2-Oxobutanoate + Ammonia (R00996, EC 4.3.1.19). Catalysed by threonine dehydratase: ilvA (I6I06_03590), I6I06_04565, ilvA (I6I06_09530).
- 3-Methyl-2-oxobutanoic acid <=> L-Valine. L-Valine + Pyruvate <=> 3-Methyl-2-oxobutanoic acid + L-Alanine (R01215, EC 2.6.1.66). Catalysed by alanine-synthesizing transaminase: I6I06_04890.
- L-Leucine <=> 4-Methyl-2-oxopentanoate. L-Leucine + 2-Oxoglutarate <=> 4-Methyl-2-oxopentanoate + L-Glutamate (R01090, EC 2.6.1.42). Catalysed by branched-chain amino acid aminotransferase: I6I06_15010.

Modules complete in this genome
- Valine/isoleucine biosynthesis, pyruvate => valine / 2-oxobutanoate => isoleucine (M00019)
- Isoleucine biosynthesis, threonine => 2-oxobutanoate => isoleucine (M00570)
- Leucine biosynthesis, 2-oxoisovalerate => 2-oxoisocaproate (M00432)
